Organism: Zea mays
Source: MapMan bin assignment (PLAZA 5.0)

Light (78):
- LOC100147733 (uncharacterized LOC100147733)
- LOC100191166 (uncharacterized LOC100191166)
- LOC100192956 (uncharacterized LOC100192956)
- LOC100192976 (phytochromeC2)
- LOC100193160 (uncharacterized LOC100193160)
- LOC100193179 (uncharacterized LOC100193179)
- LOC100193765 (uncharacterized LOC100193765)
- LOC100194126 (cryptochrome2)
- LOC100194274 (uncharacterized LOC100194274)
- LOC100216597 (uncharacterized LOC100216597)
- LOC100216628 (Transcription factor bHLH62)
- LOC100216966 (uncharacterized LOC100216966)
- LOC100272803 (uncharacterized LOC100272803)
- LOC100273233 (putative regulator of chromosome condensation (RCC1) family protein)
- LOC100273300 (uncharacterized LOC100273300)
- LOC100273484 (uncharacterized LOC100273484)
- LOC100274552 (F-box protein AFR)
- LOC100274851 (uncharacterized LOC100274851)
- LOC100275550 (uncharacterized LOC100275550)
- LOC100276883 (uncharacterized LOC100276883)
- LOC100277533 (uncharacterized LOC100277533)
- LOC100278938 (uncharacterized LOC100278938)
- LOC100279342 (E3 ubiquitin-protein ligase COP1)
- LOC100279726 (Adagio protein 3)
- LOC100279991 (uncharacterized LOC100279991)
- LOC100280260 (uncharacterized LOC100280260)
- LOC100281086 (phototropin-1)
- LOC100281419 (uncharacterized LOC100281419)
- LOC100284039 (uncharacterized LOC100284039)
- LOC100285547 (BHLH transcription factor)
- LOC100286122 (ubiquitin ligase protein COP1)
- LOC100286123 (uncharacterized LOC100286123)
- LOC100286191 (uncharacterized LOC100286191)
- LOC100381413 (uncharacterized LOC100381413)
- LOC100381811 (phytochromeB2)
- LOC100382223 (uncharacterized LOC100382223)
- LOC100382453 (uncharacterized LOC100382453)
- LOC100383089 (uncharacterized LOC100383089)
- LOC100383277 (uncharacterized LOC100383277)
- LOC100383702 (Phytochrome B)
- LOC100384229 (transcription factor PHYTOCHROME INTERACTING FACTOR-LIKE 13)
- LOC100384276 (Protein SUPPRESSOR OF PHYA-105 1)
- LOC100384475 (uncharacterized LOC100384475)
- LOC100502193 (uncharacterized LOC100502193)
- LOC100502330 (uncharacterized LOC100502330)
- LOC100502533 (cryptochrome 2)
- LOC103625915 (transcription factor bHLH49)
- LOC103626223 (protein PHYTOCHROME KINASE SUBSTRATE 1)
- LOC103626364 (adagio-like protein 1)
- LOC103626626 (putative adagio-like protein 2)
- LOC103626780 (transcription factor bHLH74-like)
- LOC103627615 (transcription factor bHLH49)
- LOC103629610 (adagio-like protein 1)
- LOC103629727 (transcription factor bHLH48)
- LOC103634871 (transcription factor HY5)
- LOC103635349 (protein SUPPRESSOR OF PHYA-105 1)
- LOC103636244 (protein SPA1-RELATED 4)
- LOC103638645 (transcription factor HY5)
- LOC103639394 (transcription factor bHLH74)
- LOC103640656 (serine/threonine-protein kinase BLUS1)
- LOC103641361 (transcription factor APG)
- LOC103643916 (phytochrome A-like)
- LOC103644014 (phytochrome C)
- LOC103648225 (transcription factor BHLH094)
- LOC103648675 (uncharacterized LOC103648675)
- LOC107275234 (F-box/kelch-repeat protein)
- LOC109943563 (protein GRAVITROPIC IN THE LIGHT 1)
- LOC115101004 (uncharacterized LOC115101004)
- LOC541663 (blue-light receptor phototropin 1)
- Zm00001eb010780
- Zm00001eb048320
- Zm00001eb230350
- Zm00001eb231930
- Zm00001eb233400
- Zm00001eb276120
- Zm00001eb284890
- Zm00001eb299260
- Zm00001eb424050

Symbiont (42):
LOC103636227, LOC100281590, LOC732836, Zm00001eb135120, LOC100381753, Zm00001eb392980, LOC100278991, LOC100285205, LOC103631754, LOC100272827, LOC103635988, LOC100383396, Zm00001eb318920, LOC103634103, LOC103638091, LOC103649534, LOC103632681, LOC103642183, LOC732770, LOC103635017, LOC103655152, LOC103633756, LOC103631026, LOC100501920, LOC103633146,
Zm00001eb019640, pht6, LOC100383490, LOC100273192, LOC100281550, LOC103646273, LOC103626031, LOC103632315, LOC103639404, LOC732824, LOC103633076, LOC103651710, LOC103645487, LOC100191425, LOC100191188, LOC103647769, LOC103629392

Virus (24):
LOC100191622, LOC100193650, LOC100193835, LOC100194226, LOC100217261, LOC100273088, LOC100273487, LOC100279488, LOC100280216, LOC100281835, LOC100282662, LOC100283022, LOC100283307, LOC100284460, LOC100285264, LOC100285784, LOC100382742, LOC103629988, LOC103631932, LOC103653851, LOC542422, Zm00001eb054750, Zm00001eb167970, Zm00001eb390630

Multi-stress (1):
- LOC100280949 (translocator protein homolog)

Carbon dioxide (7):
- LOC100191280 (putative snRK/SAPK family protein kinase)
- LOC100284465 (antiporter/ drug transporter/ transporter)
- LOC100285534 (ATP binding protein)
- LOC109940182 (serine/threonine/tyrosine-protein kinase HT1)
- LOC100194330 (putative protein kinase superfamily protein)
- LOC100191972 (SnRK2.10)
- LOC100281535 (HT1 protein kinase)

Gravity (17):
LOC100193776, LOC100274320, LOC100281465, LOC100282943, LOC100283349, LOC100381412, LOC100382440, LOC100383480, LOC103632815, LOC103636262, LOC103636850, LOC103640271, LOC103646890, LOC103647790, LOC109941575, SCR, Zm00001eb012090

Temperature (25):
- LOC100191751 (Cyclic nucleotide-gated ion channel 2)
- LOC100193144 (uncharacterized LOC100193144)
- LOC100193235 (uncharacterized LOC100193235)
- LOC100194403 (putative protein kinase superfamily protein)
- LOC100217072 (Chaperone protein ClpB4 mitochondrial)
- LOC100272676 (uncharacterized LOC100272676)
- LOC100273077 (uncharacterized LOC100273077)
- LOC100273687 (putative protein kinase superfamily protein)
- LOC100273918 (putative protein kinase superfamily protein)
- LOC100274485 (uncharacterized LOC100274485)
- LOC100275546 (plastid transcriptionally active chromosome 12-like protein)
- LOC100280471 (serine/threonine-protein kinase receptor)
- LOC100281753 (uncharacterized LOC100281753)
- LOC100284829 (serine/threonine-protein kinase receptor)
- LOC100304281 (putative protein kinase superfamily protein)
- LOC100381811 (phytochromeB2)
- LOC100383702 (Phytochrome B)
- LOC100857032 (Cold shock protein 2)
- LOC103636567 (chaperone protein ClpB2, chloroplastic-like)
- LOC103641836 (uncharacterized LOC103641836)
- LOC103648024 (transcription factor SCREAM2)
- LOC103652960 (transcription factor SCREAM2)
- LOC541780 (heat-shock protein 101)
- Zm00001eb027530
- Zm00001eb272030

Drought (2):
LOC100273548, LOC100383756

Salinity (16):
- LOC100281379 (uncharacterized LOC100281379)
- LOC100285376 (RING-H2 finger protein)
- LOC100285616 (calcineurin B-like protein 4)
- LOC100193926 (uncharacterized LOC100193926)
- LOC100193769 (Fasciclin-like arabinogalactan protein 4)
- LOC100283562 (pyridoxal kinase)
- LOC100191728 (DELLA protein DWARF8)
- LOC103629772 (CBL-interacting protein kinase 24)
- LOC100383969 (uncharacterized LOC100383969)
- Zm00001eb148360
- LOC100127531 (DELLA protein DWARF8-like)
- LOC100283705 (uncharacterized LOC100283705)
- LOC100284490 (uncharacterized LOC100284490)
- LOC114711030 (uncharacterized LOC114711030)
- LOC100193471 (uncharacterized LOC100193471)
- LOC103650192 (DELLA protein SLN1-like)

Toxic compounds (17):
LOC542388, LOC100277184, LOC100502537, Zm00001eb124380, LOC100281225, Zm00001eb124800, LOC100383780, LOC100382428, Zm00001eb245090, LOC100281897, LOC100282090, Zm00001eb409070, LOC100282747, LOC107303345, Zm00001eb335880, LOC100286331, LOC103645927

Damage (3):
Zm00001eb303150, LOC103643254, LOC103645871

Pathogen (89):
CEBIP_0, LOC100191543, LOC100192644, LOC100193184, LOC100193779, LOC100193908, LOC100217305, LOC100272591, LOC100272668, LOC100273204, LOC100273485, LOC100274061, LOC100274089, LOC100278018, LOC100279284, LOC100279292, LOC100279301, LOC100279389, LOC100279481, LOC100279542, LOC100279844, LOC100279924, LOC100280377, LOC100280590, LOC100280611,
LOC100280839, LOC100280978, LOC100281460, LOC100281558, LOC100281614, LOC100281696, LOC100281766, LOC100282320, LOC100282777, LOC100283012, LOC100283091, LOC100283154, LOC100283455, LOC100283462, LOC100283672, LOC100283880, LOC100284142, LOC100285136, LOC100285641, LOC100285658, LOC100285744, LOC100285747, LOC100286080, LOC100286145, LOC100286296,
LOC100382052, LOC100382095, LOC100382096, LOC100382268, LOC103627200, LOC103627307, LOC103627808, LOC103631795, LOC103632020, LOC103633392, LOC103634528, LOC103634803, LOC103635090, LOC103636541, LOC103640507, LOC103641205, LOC103642184, LOC103643339, LOC103643525, LOC103645786, LOC103645931, LOC103649348, LOC103649824, LOC103650261, LOC103653644,
LOC103654608, LOC103654875, LOC542015, LOC542016, LOC542407, LOC542670, LOC542756, Zm00001eb015160, Zm00001eb022340, Zm00001eb022350, Zm00001eb181460, Zm00001eb256620, Zm00001eb395660, Zm00001eb441670

MapMan bin: External stimuli response
Identifier: 26
Child terms with annotated genes: External stimuli response > light (78); External stimuli response > symbiont (42); External stimuli response > virus (24); External stimuli response > multi-stress (1); External stimuli response > carbon dioxide (7); External stimuli response > gravity (17); External stimuli response > temperature (25); External stimuli response > drought (2); External stimuli response > salinity (16); External stimuli response > toxic compounds (17); External stimuli response > damage (3); External stimuli response > pathogen (89)
